# Redox homeostasis > thiol-based redox regulation > methionine sulfoxide reductase activities > methionine R-enantiomer sulfoxide reductase (MsrB)

Organism: Aegilops tauschii
Source: MapMan bin assignment (PLAZA 5.0)

Genes assigned to this bin (2):
- AET1Gv20614400
- AET7Gv20855100

Identifier: 10.4.4.2
Parent bin: Redox homeostasis > thiol-based redox regulation > methionine sulfoxide reductase activities
